A KEGG organism pathway
Organism: Solitalea lacus (Prokaryotes > Bacteria > Bacteroidota > Solitalea)
The steps and any description are KEGG's general ones. This genome's genes are matched to them by orthology.

Reactions:
1-Acyl-sn-glycerol 3-phosphate => Phosphatidate. Phosphatidate + CoA <=> 1-Acyl-sn-glycerol 3-phosphate + Acyl-CoA (R02241, EC 2.3.1.51). Catalysed by 1-acyl-sn-glycerol-3-phosphate acyltransferase: L2B55_00875, L2B55_10170, L2B55_18255.
Acyl phosphate + sn-Glycerol 3-phosphate => 1-Acyl-sn-glycerol 3-phosphate. Acyl phosphate + sn-Glycerol 3-phosphate <=> 1-Acyl-sn-glycerol 3-phosphate + Orthophosphate (R12241, EC 2.3.1.275). Catalysed by acyl phosphate:glycerol-3-phosphate acyltransferase: plsY (L2B55_13430).
1,2-Diacyl-sn-glycerol => Phosphatidate. ATP + 1,2-Diacyl-sn-glycerol <=> ADP + Phosphatidate (R02240, EC 2.7.1.107). Catalysed by diacylglycerol kinase (ATP): L2B55_09670.
Digalactosyl-diacylglycerol => 1,2-Diacyl-3-beta-D-galactosyl-sn-glycerol. Digalactosyl-diacylglycerol + H2O <=> 1,2-Diacyl-3-beta-D-galactosyl-sn-glycerol + D-Galactose (R04470, EC 3.2.1.22). Catalysed by alpha-galactosidase: L2B55_03680, L2B55_05330, L2B55_06965.
D-Glyceraldehyde <=> D-Glycerate. D-Glyceraldehyde + NAD+ + H2O <=> D-Glycerate + NADH + H+ (R01752, EC 1.2.1.3). Catalysed by aldehyde dehydrogenase (NAD+): L2B55_06665.
Glycerol <=> D-Glyceraldehyde. Glycerol + NADP+ <=> D-Glyceraldehyde + NADPH + H+ (R01041, EC 1.1.1.2). Catalysed by alcohol dehydrogenase (NADP+): L2B55_03220.
Acyl-[acyl-carrier protein] => Acyl phosphate. Acyl-[acyl-carrier protein] + Orthophosphate <=> Acyl phosphate + Acyl-carrier protein (R12240, EC 2.3.1.274). Catalysed by phosphate acyltransferase: plsX (L2B55_17415).

Name of this pathway: Glycerolipid metabolism - Solitalea lacus
KEGG pathway slas00561
Class: Metabolism > Lipid metabolism
